Organism: Amazona guildingii. Proteins placed by automatic annotation (unreviewed entries).

Sub-pathway: L-serine from 3-phospho-D-glycerate
Step 1 of 3: phosphoglycerate dehydrogenase (EC 1.1.1.95). Genes: Phgdh (AMAGUI_R03613, A0A7L0MTG3)
  (2R)-3-phosphoglycerate + NAD(+) = 3-phosphooxypyruvate + NADH + H(+) [RHEA:12641]
Step 3 of 3: phosphoserine phosphatase (EC 3.1.3.3). Genes: Psph (AMAGUI_R00660, A0A7L0LXY1)
  O-phospho-L-serine + H2O = L-serine + phosphate [RHEA:21208]
  O-phospho-D-serine + H2O = D-serine + phosphate [RHEA:24873]

Pathway: L-serine biosynthesis (amino-acid biosynthesis) in Amazona guildingii.
